Organism: Tarenaya hassleriana
Source: MapMan bin assignment (PLAZA 5.0)

Genes assigned to this bin (1):
- THA.LOC104806888

MapMan bin: RNA processing > RNA modification > tRNA methylation > TRM6-TRM61 tRNA adenosine-methyltransferase complex > component TRM6
Identifier: 16.5.7.1.2
Parent bin: RNA processing > RNA modification > tRNA methylation > TRM6-TRM61 tRNA adenosine-methyltransferase complex
